Valine, leucine and isoleucine degradation - Rodentibacter pneumotropicus
KEGG pathway rpne00280
Organism: Rodentibacter pneumotropicus (Prokaryotes > Bacteria > other Gammaproteobacteria > Rodentibacter)
Derived from the reference map by orthology, which does not show that the pathway is active here.
Class: Metabolism > Amino acid metabolism

Reactions:
  L-Leucine <=> 4-Methyl-2-oxopentanoate. L-Leucine + 2-Oxoglutarate <=> 4-Methyl-2-oxopentanoate + L-Glutamate (R01090, EC 2.6.1.42). Catalysed by branched-chain amino acid aminotransferase: ilvE_1 (NCTC8284_01525).
  Enzyme N6-(dihydrolipoyl)lysine => Enzyme N6-(lipoyl)lysine. Enzyme N6-(dihydrolipoyl)lysine + NAD+ <=> Enzyme N6-(lipoyl)lysine + NADH + H+ (R07618, EC 1.8.1.4). Catalysed by dihydrolipoyl dehydrogenase: lpd (NCTC8284_02774).
  Acetyl-CoA <=> Acetoacetyl-CoA. 2 Acetyl-CoA <=> CoA + Acetoacetyl-CoA (R00238, EC 2.3.1.9). Catalysed by acetyl-CoA C-acetyltransferase: thlA (NCTC8284_03601).
  (S)-Methylmalonate semialdehyde => Methylmalonate. (S)-Methylmalonate semialdehyde + NAD+ + H2O <=> Methylmalonate + NADH + H+ (R03869, EC 1.2.1.3). Catalysed by aldehyde dehydrogenase (NAD+): hpcC_2 (NCTC8284_01092).
  L-Valine <=> 3-Methyl-2-oxobutanoic acid. L-Valine + 2-Oxoglutarate <=> 3-Methyl-2-oxobutanoic acid + L-Glutamate (R01214, EC 2.6.1.42). Catalysed by branched-chain amino acid aminotransferase: ilvE_1.
  2-Methyl-3-oxopropanoate => Propanoyl-CoA. 2-Methyl-3-oxopropanoate + CoA + NAD+ <=> Propanoyl-CoA + CO2 + NADH + H+ (R00922, EC 1.2.1.27). Catalysed by malonate-semialdehyde dehydrogenase (acetylating) / methylmalonate-semialdehyde dehydrogenase: hpcC_3 (NCTC8284_03575).
  L-Isoleucine <=> (S)-3-Methyl-2-oxopentanoic acid. L-Isoleucine + 2-Oxoglutarate <=> (S)-3-Methyl-2-oxopentanoic acid + L-Glutamate (R02199, EC 2.6.1.42). Catalysed by branched-chain amino acid aminotransferase: ilvE_1.
